Organism: Fragaria vesca
Source: MapMan bin assignment (PLAZA 5.0)

Glutamine:fructose-6-phosphate amidotransferase (1):
FvH4_6g00360

Glucosamine 6-phosphate (1):
FvH4_6g18700

Mutase (1):
FvH4_5g21180

Pyrophosphorylase (1):
FvH4_3g12660

MapMan bin: Carbohydrate metabolism > nucleotide sugar biosynthesis > UDP-N-acetylglucosamine biosynthesis > de novo biosynthesis
Identifier: 3.13.9.1
Parent bin: Carbohydrate metabolism > nucleotide sugar biosynthesis > UDP-N-acetylglucosamine biosynthesis
Child terms with annotated genes: Carbohydrate metabolism > nucleotide sugar biosynthesis > UDP-N-acetylglucosamine biosynthesis > de novo biosynthesis > glutamine:fructose-6-phosphate amidotransferase (1); Carbohydrate metabolism > nucleotide sugar biosynthesis > UDP-N-acetylglucosamine biosynthesis > de novo biosynthesis > glucosamine 6-phosphate N-acetyltransferase (1); Carbohydrate metabolism > nucleotide sugar biosynthesis > UDP-N-acetylglucosamine biosynthesis > de novo biosynthesis > N-acetylglucosamine-phosphate mutase (1); Carbohydrate metabolism > nucleotide sugar biosynthesis > UDP-N-acetylglucosamine biosynthesis > de novo biosynthesis > UDP-N-acetylglucosamine pyrophosphorylase (1)
